A KEGG organism pathway
Organism: Moschus berezovskii (Chinese forest musk deer) (Eukaryotes > Animals > Mammals > Artiodactyla)
Projected from a reference pathway through KEGG orthologs, so not all of it need apply to this organism.

[Reactions]
OPC8-CoA => trans-2-Enoyl-OPC8-CoA. OPC8-CoA + FAD <=> trans-2-Enoyl-OPC8-CoA + FADH2 (R07888, EC 1.3.3.6). Catalysed by acyl-CoA oxidase: ACOX1 (129544702), ACOX3 (129561597).
3-Oxo-OPC8-CoA => OPC6-CoA. OPC6-CoA + Acetyl-CoA <=> CoA + 3-Oxo-OPC8-CoA (R07891, EC 2.3.1.16). Catalysed by acetyl-CoA acyltransferase 1: ACAA1 (129548143).
OPC6-CoA => trans-2-Enoyl-OPC6-CoA. OPC6-CoA + FAD <=> trans-2-Enoyl-OPC6-CoA + FADH2 (R07892, EC 1.3.3.6). Catalysed by acyl-CoA oxidase: ACOX1, ACOX3.
3-Oxo-OPC6-CoA => OPC4-CoA. OPC4-CoA + Acetyl-CoA <=> CoA + 3-Oxo-OPC6-CoA (R07895, EC 2.3.1.16). Catalysed by acetyl-CoA acyltransferase 1: ACAA1.
OPC4-CoA => trans-2-Enoyl-OPC4-CoA. OPC4-CoA + FAD <=> trans-2-Enoyl-OPC4-CoA + FADH2 (R07896, EC 1.3.3.6). Catalysed by acyl-CoA oxidase: ACOX1, ACOX3.
3-Oxo-OPC4-CoA => (+)-7-Isojasmonic acid CoA. (+)-7-Isojasmonic acid CoA + Acetyl-CoA <=> CoA + 3-Oxo-OPC4-CoA (R07899, EC 2.3.1.16). Catalysed by acetyl-CoA acyltransferase 1: ACAA1.
(9Z,12Z,15Z)-Octadecatrienoic acid => Stearidonic acid. (9Z,12Z,15Z)-Octadecatrienoic acid + Reduced acceptor + Oxygen <=> Stearidonic acid + Acceptor + 2 H2O (R07861, EC 1.14.19.-). Catalysed by acyl-CoA 6-desaturase (Delta-6 desaturase): FADS2 (129548882), 129560310.
Phosphatidylcholine => (9Z,12Z,15Z)-Octadecatrienoic acid. Phosphatidylcholine + H2O <=> 1-Acyl-sn-glycero-3-phosphocholine + (9Z,12Z,15Z)-Octadecatrienoic acid (R07859, EC 3.1.1.4). Catalysed by secretory phospholipase A2: PLA2G2F (129537646), PLA2G2C (129537648), PLA2G2D (129537649), PLA2G5 (129537650), PLA2G2E (129537651), PLA2G2A (129537652), PLA2G3 (129542734), PLA2G1B (129542877), PLA2G12B (129555727), PLA2G12A (129561895), 129564558; phospholipase B1, membrane-associated: PLB1 (129539607); cytosolic phospholipase A2: PLA2G4A (129551278), PLA2G4B (129562601), 129562711, PLA2G4D (129563204), PLA2G4F (129563217), PLA2G4E (129563236); calcium-independent phospholipase A2: PLA2G6 (129536476); HRAS-like suppressor 3: PLAAT3 (129548839).
Phosphatidylcholine => (9Z,12Z,15Z)-Octadecatrienoic acid. Phosphatidylcholine + H2O <=> 2-Acyl-sn-glycero-3-phosphocholine + (9Z,12Z,15Z)-Octadecatrienoic acid (R07860, EC 3.1.1.32). Catalysed by HRAS-like suppressor 3: PLAAT3.

The pathway described above: alpha-Linolenic acid metabolism - Moschus berezovskii (Chinese forest musk deer)
KEGG pathway mbez00592
Class: Metabolism > Lipid metabolism
